Pentose and glucuronate interconversion in Sphingomonas melonis TY

Class: Carbohydrate metabolism. Proteins placed by automatic annotation (unreviewed entries).

Member: glucuronate isomerase (EC 5.3.1.12). Genes: uxaC (AVM11_09495, A0A175Y1E5)
  D-glucuronate = D-fructuronate [RHEA:13049]
  aldehydo-D-galacturonate = keto-D-tagaturonate [RHEA:27702]
